Mrm3
Organism: Mus musculus (translated from human by orthology)
Identifier: Q5ND52
Protein name: rRNA methyltransferase 3, mitochondrial

Regulation collected from pathway and interaction resources:
1. Creb1 (Cyclic AMP-responsive element-binding protein 1) induces transcription of Mrm3 [ExTRI, NTNU.Curated; PMID 12296377]
2. Binding partners, no direction known: App [HINT, InnateDB; PMID 21244100, 21832049]; Fhl3 [HuRI, IntAct; PMID 25416956, 32296183]; Mrm3 [HINT, HuRI; PMID 34315873]